Lactobacillus_kitasatonis_MAG_01__testmultiplegenomes_RAST_fbamodel_SEED_model (TheMEMOLab/SalmonMicrobialGenomeAtlas_SMGA): Lysine biosynthesis
Organism: Lactobacillus kitasatonis
13 reactions and 11 genes.
The model file names no subsystems; reactions are grouped by the subsystem or pathway that their identifiers have in BiGG, VMH, KEGG or MetaCyc, so a group may be only a fragment of its pathway.

1. rxn03012 (rxn03012_c0), EC 3.5.99.-
   L-2-Amino-6-oxopimelate => H2O + H+ + tetrahydrodipicolinate  (cytosol_0)
   Genes: unknown gene

2. Acetyl-CoA:L-2,3,4,5-tetrahydrodipicolinate N2-acetyltransferase (rxn03030_c0), EC 2.3.1.89
   H2O + Acetyl-CoA + tetrahydrodipicolinate => CoA + L-2-Acetamido-6-oxopimelate  (cytosol_0)
   Genes: Lactobacillus_kitasatonis_MAG_01__testmultiplegenomes.RAST.CDS.1568

3. Acetyl-L,L-diaminopimelate aminotransferase (rxn03086_c0), EC 2.6.1.-
   L-2-Acetamido-6-oxopimelate + L-Glutamate => 2-Oxoglutarate + N-acetyl-LL-2,6-diaminopimelate  (cytosol_0)
   Genes: unknown gene

4. N6-Acetyl-LL-2,6-diaminoheptanedioate amidohydrolase (rxn01972_c0), EC 3.5.1.47
   H2O + N-acetyl-LL-2,6-diaminopimelate <=> Acetate + LL-2,6-Diaminopimelate  (cytosol_0)
   Genes: Lactobacillus_kitasatonis_MAG_01__testmultiplegenomes.RAST.CDS.1569

5. LL-2,6-Diaminoheptanedioate 2-epimerase (rxn01974_c0), EC 5.1.1.7
   LL-2,6-Diaminopimelate <=> meso-2,6-Diaminopimelate  (cytosol_0)
   Genes: Lactobacillus_kitasatonis_MAG_01__testmultiplegenomes.RAST.CDS.1655

6. meso 2 6 diaminoheptanedioate carboxy lyase L lysine forming (rxn00313_c0), EC 4.1.1.20
   H+ + meso-2,6-Diaminopimelate => CO2 + L-Lysine  (cytosol_0)
   Genes: Lactobacillus_kitasatonis_MAG_01__testmultiplegenomes.RAST.CDS.213 or Lactobacillus_kitasatonis_MAG_01__testmultiplegenomes.RAST.CDS.1567

7. UDP N acetylmuramoyl L alanyl D glutamate L meso 2 6 diaminoheptanedioate gamma ligase ADP forming (rxn02011_c0), EC 6.3.2.13
   UDP-N-acetylmuramoyl-L-alanyl-D-glutamate + ATP + meso-2,6-Diaminopimelate => Phosphate + H+ + UDP-N-acetylmuramoyl-L-alanyl-D-gamma-glutamyl-meso-2-6-diaminopimelate + ADP  (cytosol_0)
   Genes: unknown gene

8. UDP N acetylmuramoyl L alanyl D glutamyl meso 2 6 diaminoheptanedioate D alanyl D alanine ligaseADP forming (rxn03164_c0), EC 6.3.2.10, 6.3.2.15
   ATP + Ala-Ala + UDP-N-acetylmuramoyl-L-alanyl-D-gamma-glutamyl-meso-2-6-diaminopimelate => ADP + Phosphate + H+ + UDP-N-acetylmuramoyl-L-alanyl-D-glutamyl-6-carboxy-L-lysyl-D-alanyl- D-alanine  (cytosol_0)
   Genes: Lactobacillus_kitasatonis_MAG_01__testmultiplegenomes.RAST.CDS.1982

9. N-Succinyl-LL-2,6-diaminoheptanedioate amidohydrolase (rxn01973_c0), EC 3.5.1.18
   H2O + N-Succinyl-L-2,6-diaminopimelate <=> Succinate + LL-2,6-Diaminopimelate  (cytosol_0)
   Genes: Lactobacillus_kitasatonis_MAG_01__testmultiplegenomes.RAST.CDS.1604

10. 2,3,4,5-Tetrahydrodipicolinate:NADP+ oxidoreductase (rxn02929_c0), EC 1.3.1.26
   NADP + tetrahydrodipicolinate <=> NADPH + H+ + Dihydrodipicolinate  (cytosol_0)
   Genes: Lactobacillus_kitasatonis_MAG_01__testmultiplegenomes.RAST.CDS.1571

11. 2,3,4,5-tetrahydrodipicolinate:NADP+ 4-oxidoreductase (rxn39452_c0)
   H2O + NADP + tetrahydrodipicolinate <=> NADPH + H+ + (2S,4S)-4-Hydroxy-2,3,4,5-tetrahydrodipicolinate  (cytosol_0)
   Genes: Lactobacillus_kitasatonis_MAG_01__testmultiplegenomes.RAST.CDS.1571

12. L-aspartate-4-semialdehyde hydro-lyase [adding pyruvate and cyclizing; (2S,4S)-4-hydroxy-2,3,4,5-tetrahydrodipicolinate-forming] (rxn40037_c0), EC 4.3.3.7
   Pyruvate + L-Aspartate4-semialdehyde <=> H2O + H+ + (2S,4S)-4-Hydroxy-2,3,4,5-tetrahydrodipicolinate  (cytosol_0)
   Genes: Lactobacillus_kitasatonis_MAG_01__testmultiplegenomes.RAST.CDS.1570 or Lactobacillus_kitasatonis_MAG_01__testmultiplegenomes.RAST.CDS.1749 or Lactobacillus_kitasatonis_MAG_01__testmultiplegenomes.RAST.CDS.744

13. 2,3,4,5-tetrahydrodipicolinate:NAD+ 4-oxidoreductase (rxn39451_c0), EC 1.17.1.8
   H2O + NAD + tetrahydrodipicolinate <=> NADH + H+ + (2S,4S)-4-Hydroxy-2,3,4,5-tetrahydrodipicolinate  (cytosol_0)
   Genes: Lactobacillus_kitasatonis_MAG_01__testmultiplegenomes.RAST.CDS.1571